A KEGG organism pathway
Organism: Bacillus thuringiensis serovar konkukian 97-27 (Prokaryotes > Bacteria > Bacilli > Bacillus)
The steps and any description are KEGG's general ones. This genome's genes are matched to them by orthology.

Reactions
  UDP-N-acetyl-alpha-D-glucosamine => UDP-N-acetyl-3-(1-carboxyvinyl)-D-glucosamine. Phosphoenolpyruvate + UDP-N-acetyl-alpha-D-glucosamine <=> UDP-N-acetyl-3-(1-carboxyvinyl)-D-glucosamine + Orthophosphate (R00660, EC 2.5.1.7). Catalysed by UDP-N-acetylglucosamine 1-carboxyvinyltransferase: murA (BT9727_4969), murA2 (BT9727_5018).
  UDP-N-acetyl-3-(1-carboxyvinyl)-D-glucosamine => UDP-N-acetylmuramate. UDP-N-acetylmuramate + NAD+ <=> UDP-N-acetyl-3-(1-carboxyvinyl)-D-glucosamine + NADH + H+ (R03191, EC 1.3.1.98). Catalysed by UDP-N-acetylmuramate dehydrogenase: murB (BT9727_3651), murB (BT9727_4778).
  UDP-N-acetylmuramate => UDP-N-acetylmuramoyl-L-alanine. ATP + UDP-N-acetylmuramate + L-Alanine <=> ADP + Orthophosphate + UDP-N-acetylmuramoyl-L-alanine (R03193, EC 6.3.2.8). Catalysed by UDP-N-acetylmuramate--alanine ligase: murC (BT9727_4420).
  UDP-N-acetylmuramoyl-L-alanine => UDP-N-acetylmuramoyl-L-alanyl-D-glutamate. ATP + UDP-N-acetylmuramoyl-L-alanine + D-Glutamate <=> ADP + Orthophosphate + UDP-N-acetylmuramoyl-L-alanyl-D-glutamate (R02783, EC 6.3.2.9). Catalysed by UDP-N-acetylmuramoylalanine--D-glutamate ligase: murD (BT9727_3654).
  UDP-N-acetylmuramoyl-L-alanyl-gamma-D-glutamyl-L-lysine + D-Alanyl-D-alanine => UDPMurNAc(oyl-L-Ala-D-gamma-Glu-L-Lys-D-Ala-D-Ala). ATP + UDP-N-acetylmuramoyl-L-alanyl-gamma-D-glutamyl-L-lysine + D-Alanyl-D-alanine <=> ADP + Orthophosphate + UDPMurNAc(oyl-L-Ala-D-gamma-Glu-L-Lys-D-Ala-D-Ala) (R04573, EC 6.3.2.10). Catalysed by UDP-N-acetylmuramoyl-tripeptide--D-alanyl-D-alanine ligase: murF (BT9727_0218), murF (BT9727_1998).
  UDPMurNAc(oyl-L-Ala-D-gamma-Glu-L-Lys-D-Ala-D-Ala) + di-trans,poly-cis-Undecaprenyl phosphate => MurAc(oyl-L-Ala-D-gamma-Glu-L-Lys-D-Ala-D-Ala)-diphospho-undecaprenol. UDPMurNAc(oyl-L-Ala-D-gamma-Glu-L-Lys-D-Ala-D-Ala) + di-trans,poly-cis-Undecaprenyl phosphate <=> UMP + MurAc(oyl-L-Ala-D-gamma-Glu-L-Lys-D-Ala-D-Ala)-diphospho-undecaprenol (R05629, EC 2.7.8.13). Catalysed by phospho-N-acetylmuramoyl-pentapeptide-transferase: murY (BT9727_3655).
  MurAc(oyl-L-Ala-D-gamma-Glu-L-Lys-D-Ala-D-Ala)-diphospho-undecaprenol => Undecaprenyl-diphospho-N-acetylmuramoyl-(N-acetylglucosamine)-L-alanyl-gamma-D-glutamyl-L-lysyl-D-alanyl-D-alanine. MurAc(oyl-L-Ala-D-gamma-Glu-L-Lys-D-Ala-D-Ala)-diphospho-undecaprenol + UDP-N-acetyl-alpha-D-glucosamine <=> Undecaprenyl-diphospho-N-acetylmuramoyl-(N-acetylglucosamine)-L-alanyl-gamma-D-glutamyl-L-lysyl-D-alanyl-D-alanine + UDP (R05662, EC 2.4.1.227). Catalysed by UDP-N-acetylglucosamine--N-acetylmuramyl-(pentapeptide) pyrophosphoryl-undecaprenol N-acetylglucosamine transferase: murG (BT9727_3652), murG (BT9727_3994).
  UDP-N-acetylmuramoyl-L-alanyl-D-glutamate => UDP-N-acetylmuramoyl-L-alanyl-gamma-D-glutamyl-meso-2,6-diaminopimelate. ATP + UDP-N-acetylmuramoyl-L-alanyl-D-glutamate + meso-2,6-Diaminoheptanedioate <=> ADP + Orthophosphate + UDP-N-acetylmuramoyl-L-alanyl-gamma-D-glutamyl-meso-2,6-diaminopimelate (R02788, EC 6.3.2.13). Catalysed by UDP-N-acetylmuramoyl-L-alanyl-D-glutamate--2,6-diaminopimelate ligase: murE (BT9727_2371), murE (BT9727_3656).
  UDP-N-acetylmuramoyl-L-alanyl-gamma-D-glutamyl-meso-2,6-diaminopimelate + D-Alanyl-D-alanine => UDP-N-acetylmuramoyl-L-alanyl-D-glutamyl-6-carboxy-L-lysyl-D-alanyl-D-alanine. ATP + UDP-N-acetylmuramoyl-L-alanyl-gamma-D-glutamyl-meso-2,6-diaminopimelate + D-Alanyl-D-alanine <=> ADP + Orthophosphate + UDP-N-acetylmuramoyl-L-alanyl-D-glutamyl-6-carboxy-L-lysyl-D-alanyl-D-alanine (R04617, EC 6.3.2.10). Catalysed by UDP-N-acetylmuramoyl-tripeptide--D-alanyl-D-alanine ligase: murF.
  UDP-N-acetylmuramoyl-L-alanyl-D-glutamyl-6-carboxy-L-lysyl-D-alanyl-D-alanine + di-trans,poly-cis-Undecaprenyl phosphate => Undecaprenyl-diphospho-N-acetylmuramoyl-L-alanyl-D-glutamyl-meso-2,6-diaminopimeloyl-D-alanyl-D-alanine. UDP-N-acetylmuramoyl-L-alanyl-D-glutamyl-6-carboxy-L-lysyl-D-alanyl-D-alanine + di-trans,poly-cis-Undecaprenyl phosphate <=> UMP + Undecaprenyl-diphospho-N-acetylmuramoyl-L-alanyl-D-glutamyl-meso-2,6-diaminopimeloyl-D-alanyl-D-alanine (R05630, EC 2.7.8.13). Catalysed by phospho-N-acetylmuramoyl-pentapeptide-transferase: murY.
  Undecaprenyl-diphospho-N-acetylmuramoyl-L-alanyl-D-glutamyl-meso-2,6-diaminopimeloyl-D-alanyl-D-alanine => Undecaprenyl-diphospho-N-acetylmuramoyl-(N-acetylglucosamine)-L-alanyl-D-glutamyl-meso-2,6-diaminopimeloyl-D-alanyl-D-alanine. Undecaprenyl-diphospho-N-acetylmuramoyl-L-alanyl-D-glutamyl-meso-2,6-diaminopimeloyl-D-alanyl-D-alanine + UDP-N-acetyl-alpha-D-glucosamine <=> Undecaprenyl-diphospho-N-acetylmuramoyl-(N-acetylglucosamine)-L-alanyl-D-glutamyl-meso-2,6-diaminopimeloyl-D-alanyl-D-alanine + UDP (R05032, EC 2.4.1.227). Catalysed by UDP-N-acetylglucosamine--N-acetylmuramyl-(pentapeptide) pyrophosphoryl-undecaprenol N-acetylglucosamine transferase: murG.
  UDP-N-acetyl-3-(1-carboxyvinyl)-D-glucosamine => UDP-N-acetylmuramate. UDP-N-acetylmuramate + NADP+ <=> UDP-N-acetyl-3-(1-carboxyvinyl)-D-glucosamine + NADPH + H+ (R03192, EC 1.3.1.98). Catalysed by UDP-N-acetylmuramate dehydrogenase: murB.
  D-Alanine <=> D-Alanyl-D-alanine. ATP + 2 D-Alanine <=> ADP + Orthophosphate + D-Alanyl-D-alanine (R01150, EC 6.3.2.4). Catalysed by D-alanine-D-alanine ligase: ddl (BT9727_0217), ddlB (BT9727_2390).
  di-trans,poly-cis-Undecaprenol => di-trans,poly-cis-Undecaprenyl phosphate. ATP + di-trans,poly-cis-Undecaprenol <=> ADP + di-trans,poly-cis-Undecaprenyl phosphate (R05626, EC 2.7.1.66). Catalysed by undecaprenol kinase: dgkA (BT9727_4039).
  trans,trans-Farnesyl diphosphate => di-trans,poly-cis-Undecaprenyl diphosphate. trans,trans-Farnesyl diphosphate + 8 Isopentenyl diphosphate <=> di-trans,poly-cis-Undecaprenyl diphosphate + 8 Diphosphate (R06447, EC 2.5.1.31). Catalysed by undecaprenyl diphosphate synthase: uppS (BT9727_3564).
  di-trans,poly-cis-Undecaprenyl diphosphate => di-trans,poly-cis-Undecaprenyl phosphate. di-trans,poly-cis-Undecaprenyl diphosphate + H2O <=> di-trans,poly-cis-Undecaprenyl phosphate + Orthophosphate (R05627, EC 3.6.1.27). Catalysed by undecaprenyl-diphosphatase: bacA (BT9727_0251), bacA (BT9727_0593), bacA (BT9727_1268), bacA (BT9727_2479); undecaprenyl-diphosphatase: probable phosphatase (BT9727_2194), BT9727_2292, BT9727_2430, bcrC (BT9727_2497).

Other genes on the map
  BT9727_1430: penicillin-binding protein [K05366; EC 2.4.99.28, 3.4.16.4]
  pbp1A (BT9727_2122): penicillin-binding protein 1A [K05366; EC 2.4.99.28, 3.4.16.4]
  pbpF (BT9727_0983): penicillin-binding protein 1 [K12555; EC 2.4.99.28, 3.4.16.4]
  pbp2A (BT9727_1337): penicillin-binding protein 2A [K12555; EC 2.4.99.28, 3.4.16.4]
  BT9727_5055: penicillin-binding protein [K21464; EC 2.4.99.28, 3.4.16.4]
  spoVE (BT9727_3653): stage V sporulation protein E [K03588; EC 2.4.99.28]
  ftsW (BT9727_3691): cell division protein, FtsW/RodA/SpoVE family [K03588; EC 2.4.99.28]
  ftsW (BT9727_1106): cell division protein ftsW [K05837; EC 2.4.99.28]
  BT9727_3902: cell division protein, FtsW/RodA/SpoVE family [K05837; EC 2.4.99.28]
  BT9727_3658: penicillin-binding protein [K08724]
  spoVD (BT9727_3657): sporulation specific penicillin-binding protein [K08384]
  pbpA (BT9727_2290): penicillin-binding protein [K21465]
  BT9727_2420: penicillin-binding protein, transpeptidase domain [K21465]
  BT9727_2842: penicillin-binding protein [K21465]
  pbpA (BT9727_4013): penicillin-binding protein [K21465]
  dacA (BT9727_0010): serine-type D-Ala-D-Ala carboxypeptidase (D-alanyl-D-alanine carboxypeptidase) [K07258; EC 3.4.16.4]
  dacF (BT9727_1169): D-alanyl-D-alanine carboxypeptidase [K07258; EC 3.4.16.4]
  dacB (BT9727_1352): D-alanyl-D-alanine carboxypeptidase [K07258; EC 3.4.16.4]
  dacA (BT9727_1784): D-alanyl-D-alanine carboxypeptidase [K07258; EC 3.4.16.4]
  dacA (BT9727_2339): D-alanyl-D-alanine carboxypeptidase [K07258; EC 3.4.16.4]
  dacF (BT9727_3816): D-alanyl-D-alanine carboxypeptidase [K07258; EC 3.4.16.4]
  vanY (BT9727_4720): serine-type D-Ala-D-Ala carboxypeptidase (D-alanyl-D-alanine carboxypeptidase) [K07258; EC 3.4.16.4]
  BT9727_5070: D-alanyl-D-alanine carboxypeptidase (serine-type D-Ala-D-Ala carboxypeptidase) [K07258; EC 3.4.16.4]
  BT9727_1885: D-alanyl-D-alanine carboxypeptidase [K07260; EC 3.4.17.14]
  dacA (BT9727_2308): D-alanyl-D-alanine carboxypeptidase family protein [K07260; EC 3.4.17.14]
  dacF (BT9727_4249): D-alanyl-D-alanine carboxypeptidase [K07260; EC 3.4.17.14]
  vanY (BT9727_4581): D-alanyl-D-alanine carboxypeptidase [K07260; EC 3.4.17.14]

Compounds on the reference map, across all species
UDP-N-acetyl-alpha-D-glucosamine; D-Alanine; trans,trans-Farnesyl diphosphate; UDP-N-acetylmuramoyl-L-alanyl-D-glutamate; D-Alanyl-D-alanine; UDP-N-acetylmuramate; UDP-N-acetylmuramoyl-L-alanine; di-trans,poly-cis-Undecaprenyl diphosphate; UDP-N-acetyl-3-(1-carboxyvinyl)-D-glucosamine; UDPMurNAc(oyl-L-Ala-D-gamma-Glu-L-Lys-D-Ala-D-Ala); MurAc(oyl-L-Ala-D-gamma-Glu-L-Lys-D-Ala-D-Ala)-diphospho-undecaprenol; UDP-N-acetylmuramoyl-L-alanyl-gamma-D-glutamyl-meso-2,6-diaminopimelate; UDP-N-acetylmuramoyl-L-alanyl-D-glutamyl-6-carboxy-L-lysyl-D-alanyl-D-alanine; UDP-N-acetylmuramoyl-L-alanyl-gamma-D-glutamyl-L-lysine; Undecaprenyl-diphospho-N-acetylmuramoyl-(N-acetylglucosamine)-L-alanyl-gamma-D-glutamyl-L-lysyl-D-alanyl-D-alanine; Undecaprenyl-diphospho-N-acetylmuramoyl-(N-acetylglucosamine)-L-alanyl-D-isoglutaminyl-L-lysyl-D-alanyl-D-alanine; Undecaprenyl-diphospho-N-acetylmuramoyl-(N-acetylglucosamine)-L-alanyl-D-isoglutaminyl-L-lysyl-(glycyl)5-D-alanyl-D-alanine; Crosslinked peptidoglycan; Undecaprenyl-diphospho-N-acetylmuramoyl-L-alanyl-D-glutamyl-meso-2,6-diaminopimeloyl-D-alanyl-D-alanine; Undecaprenyl-diphospho-N-acetylmuramoyl-(N-acetylglucosamine)-L-alanyl-D-glutamyl-meso-2,6-diaminopimeloyl-D-alanyl-D-alanine; Undecaprenyl-diphospho-N-acetylmuramoyl-(N-acetylglucosamine)-L-alanyl-D-isoglutaminyl-L-lysyl-(glycyl)-D-alanyl-D-alanine; Undecaprenyl-diphospho-N-acetylmuramoyl-(N-acetylglucosamine)-L-alanyl-D-isoglutaminyl-L-lysyl-(glycyl)3-D-alanyl-D-alanine; Undecaprenyl-diphospho-N-acetylmuramoyl-(N-acetylglucosamine)-L-alanyl-gamma-D-glutamyl-L-lysyl-(L-alanyl-L-alanyl)-D-alanyl-D-alanine; Undecaprenyl-diphospho-N-acetylmuramoyl-(N-acetylglucosamine)-L-alanyl-gamma-D-glutamyl-L-lysyl-(L-alanyl)-D-alanyl-D-alanine; di-trans,poly-cis-Undecaprenyl phosphate; di-trans,poly-cis-Undecaprenol; UDP-N-acetyl-alpha-D-muramoyl-L-alanyl-L-glutamate

This pathway is Peptidoglycan biosynthesis - Bacillus thuringiensis serovar konkukian 97-27.
KEGG pathway btk00550
Class: Metabolism > Glycan biosynthesis and metabolism

Peptidoglycan is a macromolecule made of long aminosugar strands cross-linked by short peptides. It forms the cell wall in bacteria surrounding the cytoplasmic membrane. The glycan strands are typically comprised of repeating N-acetylglucosamine (GlcNAc) and N-acetylmuramic acid (MurNAc) disaccharides. Each MurNAc is linked to a peptide of three to five amino acid residues. Disaccharide subunits are first assembled on the cytoplasmic side of the bacterial membrane on a polyisoprenoid anchor (lipid I and II). Polymerization of disaccharide subunits by transglycosylases and cross-linking of glycan strands by transpeptidases occur on the other side of the membrane. Bacterial cell wall biosynthesis inhibitors form a major class of antibiotics.

Related pathways
  D-Amino acid metabolism; Amino sugar and nucleotide sugar metabolism; Terpenoid backbone biosynthesis
